Protein homeostasis > ubiquitin-proteasome system > ubiquitin-fold protein conjugation > ubiquitin conjugation (ubiquitylation) > ubiquitin-ligase E3 activities > HECT-type E3 ligase activities > monomeric E3 ubiquitin ligase (HECT)
Aegilops tauschii, MapMan bin assignment (PLAZA 5.0)

Identifier: 19.2.2.1.4.1.1
Parent bin: Protein homeostasis > ubiquitin-proteasome system > ubiquitin-fold protein conjugation > ubiquitin conjugation (ubiquitylation) > ubiquitin-ligase E3 activities > HECT-type E3 ligase activities

Genes assigned to this bin (9):
- AET1Gv20146800
- AET1Gv20266700
- AET1Gv20690200
- AET2Gv20120700
- AET4Gv20042200
- AET5Gv20304400
- AET5Gv20616800
- AET6Gv20009600
- AET6Gv20010000
